Tetrahydrofolate biosynthesis in Heliornis fulica

Class: Cofactor biosynthesis. Proteins placed by automatic annotation (unreviewed entries).

Sub-pathway: 5,6,7,8-tetrahydrofolate from 7,8-dihydrofolate
Step 1 of 1: dihydrofolate reductase (EC 1.5.1.3). Genes: Dhfr (HELFUL_R00985, A0A7L2ATX5)
  (6S)-5,6,7,8-tetrahydrofolate + NADP(+) = 7,8-dihydrofolate + NADPH + H(+) [RHEA:15009]
